Non-phosphorylated Entner-Doudoroff pathway in Sulfuriferula AH1

Genome GCF_002162035.1 (Betaproteobacteria); 1 of 11 orthologous groups present.

- GntF, Gluconate kinase (COG1070; EC 2.7.1.12): CAP31_RS07065 (WP_087446893.1, 398 aa)
  D-gluconate + ATP = 6-phospho-D-gluconate + ADP + H(+)
Not found in this genome: Gdh (COG1063), Gld (COG2303), Gnl (COG3386), GntK (COG3265), Gad (COG4948), CutA (COG1529), CutB (COG1319), CutC (COG2080), GckA (COG2379), GarK (COG1929)
